Lipoprotein biosynthesis (diacylglyceryl transfer) in Alloscardovia omnicolens F0580

Class: Protein modification. Proteins placed by automatic annotation (unreviewed entries).

Member: phosphatidylglycerol--prolipoprotein diacylglyceryl transferase (EC 2.5.1.145). Genes: lgt (HMPREF9244_01292, U1SHS1)
  L-cysteinyl-[prolipoprotein] + a 1,2-diacyl-sn-glycero-3-phospho-(1'-sn-glycerol) = an S-1,2-diacyl-sn-glyceryl-L-cysteinyl-[prolipoprotein] + sn-glycerol 1-phosphate + H(+) [RHEA:56712]
